DUMP biosynthesis in Lysobacter silvisoli

Class: Pyrimidine metabolism. Proteins placed by automatic annotation (unreviewed entries).

Sub-pathway: dUMP from dCTP (dUTP route)
Step 1 of 2: dCTP deaminase (EC 3.5.4.13). Genes: dcd (DX914_06985, A0A371K4N5)
  dCTP + H2O + H(+) = dUTP + NH4(+) [RHEA:22680]
Step 2 of 2: dUTP diphosphatase (EC 3.6.1.23). Genes: dut (DX914_17700, A0A371JYV2)
  dUTP + H2O = dUMP + diphosphate + H(+) [RHEA:10248]
